Organism: Rhodopseudomonas faecalis. Proteins placed by automatic annotation (unreviewed entries).

Other members. Genes: BJ122_104174 (A0A318THN3), BJ122_104173 (A0A318TIH9), BJ122_104185 (A0A318TQN6)

Pathway: Fe-Mo cofactor biosynthesis (cofactor biosynthesis) in Rhodopseudomonas faecalis.
